Organism: Renibacterium salmoninarum ATCC 33209. Proteins placed by automatic annotation (unreviewed entries).

Sub-pathway: 2-amino-4-hydroxy-6-hydroxymethyl-7,8-dihydropteridine diphosphate from 7,8-dihydroneopterin triphosphate
Step 3 of 4: dihydroneopterin aldolase (EC 4.1.2.25). Genes: RSal33209_3212 (A9WUQ8)
  7,8-dihydroneopterin = 6-hydroxymethyl-7,8-dihydropterin + glycolaldehyde [RHEA:10540]
Step 4 of 4: 2-amino-4-hydroxy-6-hydroxymethyldihydropteridine diphosphokinase (EC 2.7.6.3). Genes: RSal33209_3211 (A9WUQ7)
  6-hydroxymethyl-7,8-dihydropterin + ATP = (7,8-dihydropterin-6-yl)methyl diphosphate + AMP + H(+) [RHEA:11412]

Sub-pathway: 7,8-dihydrofolate from 2-amino-4-hydroxy-6-hydroxymethyl-7,8-dihydropteridine diphosphate and 4-aminobenzoate
Step 1 of 2: dihydropteroate synthase (EC 2.5.1.15). Genes: RSal33209_3213 (A9WUQ9)
  (7,8-dihydropterin-6-yl)methyl diphosphate + 4-aminobenzoate = 7,8-dihydropteroate + diphosphate [RHEA:19949]

Sub-pathway: 5,6,7,8-tetrahydrofolate from 7,8-dihydrofolate
Step 1 of 1: dihydrofolate reductase (EC 1.5.1.3). Genes: RSal33209_0957 (A9WNH1)
  (6S)-5,6,7,8-tetrahydrofolate + NADP(+) = 7,8-dihydrofolate + NADPH + H(+) [RHEA:15009]

Pathway: tetrahydrofolate biosynthesis (cofactor biosynthesis) in Renibacterium salmoninarum ATCC 33209.
